# Bacterial chemotaxis - Xanthomonas campestris pv. campestris ATCC 33913
KEGG pathway xcc02030
Organism: Xanthomonas campestris pv. campestris ATCC 33913 (Prokaryotes > Bacteria > other Gammaproteobacteria > Xanthomonas)
The steps and any description are KEGG's general ones. This genome's genes are matched to them by orthology.
Class: Cellular Processes > Cell motility

Chemotaxis is the process by which cells sense chemical gradients in their environment and then move towards more favorable conditions. In chemotaxis, events at the receptors control autophosphorylation of the CheA histidine kinase, and the phosphohistidine is the substrate for the response regulator CheY, which catalyzes the transfer of the phosphoryl group to a conserved aspartate. The resulting CheY-P can interact with the switch mechanism in the motor. This interaction causes a change in behavior, such as in direction or speed of rotation of flagella.

[Interactions and regulation (reference wiring, genes placed by orthology)]
* cheA activates cheY, cheB/cheR and cheV by phosphorylation.
* cheB/cheR activates and inhibits tsr group (tsr, mcpA, mcp, tlpC, mcp1, tar, XCC1874 [mcp]) by demethylation.
* tsr group activates the complex of cheW + cheA.
* cheY acts indirectly on the complex of fliN + fliM + fliG.
* The complex of fliN + fliM + fliG acts indirectly on the complex of motA + motB.
* cheD activates tsr group.
* cheR activates and inhibits tsr group by methylation.
* cheZ inhibits cheY by dephosphorylation.
* fliN inhibits cheY by dephosphorylation.

[Genes]
* tsr (XCC0276): chemotaxis protein [K03406]
* tsr (XCC0324): chemotaxis protein [K03406]
* mcpA (XCC1727): chemotaxis protein [K03406]
* tsr (XCC1869): chemotaxis protein [K03406]
* tsr (XCC1873): chemotaxis protein [K03406]
* XCC1874: methyl-accepting chemotaxis protein [K03406]
* tsr (XCC1875): chemotaxis protein [K03406]
* tsr (XCC1876): chemotaxis protein [K03406]
* tsr (XCC1878): chemotaxis protein [K03406]
* tsr (XCC1879): chemotaxis protein [K03406]
* tsr (XCC1880): chemotaxis protein [K03406]
* tsr (XCC1881): chemotaxis protein [K03406]
* tsr (XCC1884): chemotaxis protein [K03406]
* mcp (XCC1962): chemotaxis protein [K03406]
* tsr (XCC2047): chemotaxis protein [K03406]
* tlpC (XCC2181): methyl-accepting chemotaxis protein [K03406]
* mcp (XCC2315): chemotaxis protein [K03406]
* mcp (XCC2701): chemotaxis protein [K03406]
* mcp1 (XCC3084): chemotaxis protein [K03406]
* tar (XCC3321): chemotaxis protein [K03406]
* tsr (XCC3522): chemotaxis protein [K03406]
* cheA (XCC1885): chemotaxis protein [K03407; EC 2.7.13.3]
* cheA (XCC1903): chemotaxis related protein [K03407; EC 2.7.13.3]
* cheA (XCC2700): chemotaxis histidine protein kinase [K03407; EC 2.7.13.3]
* cheW (XCC1871): chemotaxis protein [K03408]
* cheW (XCC1888): chemotaxis protein [K03408]
* cheW (XCC2314): chemotaxis protein [K03408]
* cheW (XCC2702): chemotaxis protein [K03408]
* cheY (XCC1886): chemotaxis response regulator [K03413]
* cheY (XCC1905): chemotaxis protein [K03413]
* cheY (XCC2053): single-domain response regulator [K03413]
* cheZ (XCC1904): chemotaxis related protein [K03414]
* cheB (XCC1183): protein-glutamate methylesterase [K03412; EC 3.1.1.61, 3.5.1.44]
* cheB (XCC1866): glutamate methylesterase [K03412; EC 3.1.1.61, 3.5.1.44]
* cheB (XCC2021): protein-glutamate methylesterase [K03412; EC 3.1.1.61, 3.5.1.44]
* cheB (XCC2705): protein-glutamate methylesterase [K03412; EC 3.1.1.61, 3.5.1.44]
* cheB (XCC2822): protein-glutamate methylesterase [K03412; EC 3.1.1.61, 3.5.1.44]
* cheR (XCC3686): methyltransferase [K13924; EC 2.1.1.80, 3.1.1.61]
* cheV (XCC1953): chemotaxis protein [K03415]
* cheD (XCC1867): chemotaxis protein [K03411; EC 3.5.1.44]
* cheR (XCC1184): chemotaxis protein [K00575; EC 2.1.1.80]
* cheR (XCC1868): chemotaxis protein methyltransferase [K00575; EC 2.1.1.80]
* cheR (XCC2704): response regulator for chemotaxis [K00575; EC 2.1.1.80]
* fliG (XCC1925): flagellar protein [K02410]
* fliM (XCC1919): flagellar protein [K02416]
* fliN (XCC1918): flagellar protein [K02417]
* motA (XCC1891): MotA protein [K02556]
* motA (XCC3653): chemotaxis protein [K02556]
* motB (XCC1890): MotB protein [K02557]
* motB (XCC3654): chemotaxis MotB protein [K02557]
